Pathway: Glycerolipid metabolism - Sphingomicrobium maritimum
KEGG pathway smat00561
Organism: Sphingomicrobium maritimum (Prokaryotes > Bacteria > Alphaproteobacteria > Sphingomicrobium)
Genes are placed on KEGG's reference pathway by orthology. The organism may not use every step.
Only part of this genome's gene assignments is listed here.
Class: Metabolism > Lipid metabolism

Reactions:
Glycerol => sn-Glycerol 3-phosphate. ATP + Glycerol <=> ADP + sn-Glycerol 3-phosphate (R00847, EC 2.7.1.30). Catalysed by glycerol kinase: glpK (WJT74_12200).
Acyl phosphate + sn-Glycerol 3-phosphate => 1-Acyl-sn-glycerol 3-phosphate. Acyl phosphate + sn-Glycerol 3-phosphate <=> 1-Acyl-sn-glycerol 3-phosphate + Orthophosphate (R12241, EC 2.3.1.275). Catalysed by acyl phosphate:glycerol-3-phosphate acyltransferase: plsY (WJT74_03275).
1,2-Diacyl-sn-glycerol => 1,2-Diacyl-3-alpha-D-glucosyl-sn-glycerol. UDP-glucose + 1,2-Diacyl-sn-glycerol <=> UDP + 1,2-Diacyl-3-alpha-D-glucosyl-sn-glycerol (R10850, EC 2.4.1.337). Catalysed by 1,2-diacylglycerol 3-alpha-glucosyltransferase/glucuronosyltransferase: WJT74_02105.
Acyl-[acyl-carrier protein] => Acyl phosphate. Acyl-[acyl-carrier protein] + Orthophosphate <=> Acyl phosphate + Acyl-carrier protein (R12240, EC 2.3.1.274). Catalysed by phosphate acyltransferase: plsX (WJT74_00085).
